# mRNA surveillance pathway - Labrus mixtus (cuckoo wrasse)
KEGG pathway lmix03015
Organism: Labrus mixtus (cuckoo wrasse) (Eukaryotes > Animals > Fishes > other Teleostei)
Derived from the reference map by orthology, which does not show that the pathway is active here.
Class: Genetic Information Processing > Translation

Interactions and regulation (reference wiring, genes placed by orthology)
Key: -> activation, -| inhibition, => induced expression, =| repressed expression, --- binding, -+- dissociation, ..> indirect effect, -/- lost interaction, ... state change.
ncbp1 --- ncbp2; 132967142 [UPF1]/132978967 [UPF1]
nudt21 --- cpsf6/132973669 [CPSF6_7]
clp1 --- pcf11
the complex of fip1l1b + cpsf3/132993178 [CPSF3] + cpsf2 + cpsf1 + cpsf4 --- the complex of wdr33 + wdr82/132977909 [WDR82] + ppp1caa group (ppp1caa, ppp1cab, ppp1cc, 132958207 [PPP1C], 132984805 [PPP1C], 132993021 [PPP1C]) + ssu72
nxf1a --- nxt2
sympk --- the complex of cstf1 + cstf2 + cstf3
dazap1 group (dazap1, msi1b, msi2b, 132977546 [MSI], 132980058 [MSI]) --- pabpc1l group (pabpc1l, pabpc4, 132983425 [PABPC], 132990691 [PABPC])
132982007 [ETF1] --- the complex of 132967142 [UPF1]/132978967 [UPF1] + upf2 + upf3b/upf3a
the complex of 132967142 [UPF1]/132978967 [UPF1] + upf2 + upf3b/upf3a --- gspt1l/gspt1
gspt1l/gspt1 --- pabpc1l group
smg1 --- ppp2cab group (ppp2cab, ppp2r1bb, ppp2r2aa, ppp2r2d, ppp2r2ba, ppp2r2ab, ppp2r2ca, ppp2r3b, ppp2r3c, ppp2r3a, ppp2r5b, ppp2r5d, ppp2r5a, ppp2r5ca, ppp2r5eb, 132974649 [PPP2C], 132981789 [PPP2C], 132981923 [PPP2R2], 132985145 [PPP2R5]); smg7
smg1 -> 132967142 [UPF1]/132978967 [UPF1] (phosphorylation, binding/association)
smg7 --- smg5; 132967142 [UPF1]/132978967 [UPF1]
smg5 --- 132967142 [UPF1]/132978967 [UPF1]
ppp2cab group --- smg5; smg6
smg6 --- 132967142 [UPF1]/132978967 [UPF1]
hbs1l --- pelo

Genes
rnmt (132991200): (RefSeq) mRNA cap guanine-N7 methyltransferase [K00565; EC 2.1.1.56]
132982007: peptide chain release factor subunit 1 [K03265]
gspt1l (132953928): peptide chain release factor subunit 3 [K03267]
gspt1 (132955565): peptide chain release factor subunit 3 [K03267]
ppp2r1bb (132980434): serine/threonine-protein phosphatase 2A regulatory subunit A [K03456]
ppp2r2aa (132974020): serine/threonine-protein phosphatase 2A regulatory subunit B [K04354]
ppp2r2d (132975415): serine/threonine-protein phosphatase 2A regulatory subunit B [K04354]
132981923: serine/threonine-protein phosphatase 2A regulatory subunit B [K04354]
ppp2r2ba (132982477): serine/threonine-protein phosphatase 2A regulatory subunit B [K04354]
ppp2r2ab (132991935): serine/threonine-protein phosphatase 2A regulatory subunit B [K04354]
ppp2r2ca (132995290): serine/threonine-protein phosphatase 2A regulatory subunit B [K04354]
132974649: serine/threonine-protein phosphatase 2A catalytic subunit beta isoform [K04382; EC 3.1.3.16]
132981789: serine/threonine-protein phosphatase 2A catalytic subunit alpha isoform-like [K04382; EC 3.1.3.16]
ppp2cab (132988172): (RefSeq) serine/threonine-protein phosphatase 2A catalytic subunit alpha isoform [K04382; EC 3.1.3.16]
sympk (132987103): symplekin [K06100]
ppp1caa (132954690): (RefSeq) protein phosphatase 1, catalytic subunit, alpha isozyme a [K06269; EC 3.1.3.16]
ppp1cab (132955874): (RefSeq) protein phosphatase 1, catalytic subunit, alpha isozyme b [K06269; EC 3.1.3.16]
132958207: serine/threonine-protein phosphatase PP1-beta catalytic subunit [K06269; EC 3.1.3.16]
ppp1cc (132973683): (RefSeq) serine/threonine-protein phosphatase PP1-gamma catalytic subunit A [K06269; EC 3.1.3.16]
132984805: serine/threonine-protein phosphatase PP1-beta catalytic subunit-like [K06269; EC 3.1.3.16]
132993021: serine/threonine-protein phosphatase PP1-beta catalytic subunit-like [K06269; EC 3.1.3.16]
pelo (132955873): protein pelota [K06965]
smg1 (132954590): (RefSeq) serine/threonine-protein kinase SMG1 [K08873; EC 2.7.11.1]
smg6 (132988013): protein SMG6 [K11124; EC 3.1.-.-]
smg5 (132983556): protein SMG5 [K11125]
ppp2r3b (132986649): serine/threonine-protein phosphatase 2A regulatory subunit B'' [K11583]
ppp2r3c (132993282): serine/threonine-protein phosphatase 2A regulatory subunit B'' [K11583]
ppp2r3a (132993473): serine/threonine-protein phosphatase 2A regulatory subunit B'' [K11583]
ppp2r5b (132958984): serine/threonine-protein phosphatase 2A regulatory subunit B' [K11584]
ppp2r5d (132975735): serine/threonine-protein phosphatase 2A regulatory subunit B' [K11584]
ppp2r5a (132984855): serine/threonine-protein phosphatase 2A regulatory subunit B' [K11584]
132985145: serine/threonine-protein phosphatase 2A regulatory subunit B' [K11584]
ppp2r5ca (132992867): serine/threonine-protein phosphatase 2A regulatory subunit B' [K11584]
ppp2r5eb (132993609): serine/threonine-protein phosphatase 2A regulatory subunit B' [K11584]
ddx39b (132991027): (RefSeq) DEAD (Asp-Glu-Ala-Asp) box polypeptide 39B isoform X1 [K12812; EC 5.6.2.7]
acin1b (132958087): (RefSeq) apoptotic chromatin condensation inducer 1b [K12875]
acin1a (132978741): (RefSeq) apoptotic chromatin condensation inducer in the nucleus isoform X1 [K12875]
rbm8a (132983558): (RefSeq) RNA-binding protein 8A isoform X1 [K12876]
magoh (132958272): (RefSeq) protein mago nashi homolog [K12877]
132981578: THO complex subunit 4-like isoform X1 [K12881]
alyref (132995724): (RefSeq) THO complex subunit 4 isoform X1 [K12881]
ncbp1 (132982195): nuclear cap-binding protein subunit 1 [K12882]
ncbp2 (132971070): (RefSeq) nuclear cap-binding protein subunit 2 [K12883]
eif4a3 (132993458): (RefSeq) eukaryotic initiation factor 4A-III [K13025; EC 5.6.2.7]
fus (132953891): (RefSeq) RNA-binding protein FUS isoform X1 [K13098]
taf15 (132980293): (RefSeq) TATA-binding protein-associated factor 2N isoform X1 [K13098]
pnn (132993058): (RefSeq) pinin [K13114]
132983425: polyadenylate-binding protein 1A [K13126]
pabpc1l (132989417): (RefSeq) polyadenylate-binding protein 1-like isoform X1 [K13126]
132990691: polyadenylate-binding protein 1A-like isoform X1 [K13126]
pabpc4 (132992801): (RefSeq) polyadenylate-binding protein 4 isoform X1 [K13126]
srrm1 (132993386): (RefSeq) serine/arginine repetitive matrix protein 1 isoform X1 [K13171]
rngtt (132984813): (RefSeq) mRNA-capping enzyme [K13917; EC 2.7.7.50, 3.6.1.74]
nxf1a (132982050): nuclear RNA export factor [K14284]
nxt2 (132982447): NTF2-related export protein 1/2 [K14285]
pym1 (132989920): partner of Y14 and mago [K14294]
casc3 (132995594): protein CASC3 [K14323]
sap18 (132959694): histone deacetylase complex subunit SAP18 [K14324]
132954170: RNA-binding protein with serine-rich domain 1-like [K14325]
132967142: regulator of nonsense transcripts 1-like [K14326; EC 5.6.2.5, 5.6.2.3]
132978967: regulator of nonsense transcripts 1 [K14326; EC 5.6.2.5, 5.6.2.3]
upf2 (132956764): regulator of nonsense transcripts 2 [K14327]
upf3b (132982165): regulator of nonsense transcripts 3 [K14328]
upf3a (132986658): regulator of nonsense transcripts 3 [K14328]
papolg (132975860): (RefSeq) poly(A) polymerase gamma [K14376; EC 2.7.7.19]
132984570: poly(A) polymerase beta-like [K14376; EC 2.7.7.19]
pabpn1l (132973178): polyadenylate-binding protein 2 [K14396]
pabpn1 (132994192): polyadenylate-binding protein 2 [K14396]
nudt21 (132980025): cleavage and polyadenylation specificity factor subunit 5 [K14397]
cpsf6 (132956634): cleavage and polyadenylation specificity factor subunit 6/7 [K14398]
132973669: cleavage and polyadenylation specificity factor subunit 6/7 [K14398]
clp1 (132981924): (RefSeq) polyribonucleotide 5'-hydroxyl-kinase Clp1 [K14399; EC 2.7.1.78]
pcf11 (132988433): pre-mRNA cleavage complex 2 protein Pcf11 [K14400]
cpsf1 (132990578): cleavage and polyadenylation specificity factor subunit 1 [K14401]
cpsf2 (132984835): cleavage and polyadenylation specificity factor subunit 2 [K14402]
cpsf3 (132984588): cleavage and polyadenylation specificity factor subunit 3 [K14403; EC 3.1.27.-]
132993178: cleavage and polyadenylation specificity factor subunit 3 [K14403; EC 3.1.27.-]
cpsf4 (132995376): cleavage and polyadenylation specificity factor subunit 4 [K14404]
fip1l1b (132992358): pre-mRNA 3'-end-processing factor FIP1 [K14405]
cstf1 (132977072): cleavage stimulation factor subunit 1 [K14406]
cstf2 (132982144): cleavage stimulation factor subunit 2 [K14407]
cstf3 (132977143): cleavage stimulation factor subunit 3 [K14408]
smg7 (132979591): protein SMG7 [K14409]
dazap1 (132966918): RNA-binding protein Musashi [K14411]
msi1b (132973903): RNA-binding protein Musashi [K14411]
132977546: RNA-binding protein Musashi [K14411]
132980058: RNA-binding protein Musashi [K14411]
msi2b (132988283): RNA-binding protein Musashi [K14411]
hbs1l (132985064): elongation factor 1 alpha-like protein [K14416]
132977909: COMPASS component SWD2 [K14962]
wdr82 (132978060): COMPASS component SWD2 [K14962]
wdr33 (132979626): polyadenylation factor subunit 2 [K15542]
ssu72 (132977885): (RefSeq) RNA polymerase II subunit A C-terminal domain phosphatase SSU72 [K15544; EC 3.1.3.16]
132977476: ATP-dependent RNA helicase DDX19B [K18655; EC 5.6.2.7]
ddx19a (132990020): (RefSeq) ATP-dependent RNA helicase DDX19A [K18655; EC 5.6.2.7]
gle1 (132974745): nucleoporin GLE1 [K18723]
tardbpb (132978034): TAR DNA-binding protein 43 [K23600]
tardbpa (132989251): TAR DNA-binding protein 43 [K23600]
